Pathway: Porphyrin metabolism - Pyrenophora teres
KEGG pathway pte00860
Organism: Pyrenophora teres (Eukaryotes > Fungi > Ascomycetes > Dothideomycetes)
Genes are placed on KEGG's reference pathway by orthology. The organism may not use every step.
Class: Metabolism > Metabolism of cofactors and vitamins

## Heme biosynthesis, animals and fungi, glycine => heme (module M00868, complete in this genome)
1) Glycine => 5-Aminolevulinate. Succinyl-CoA + Glycine <=> 5-Aminolevulinate + CoA + CO2 (R00830, EC 2.3.1.37). Catalysed by 5-aminolevulinate synthase: PTT_15437.
2) 5-Aminolevulinate => Porphobilinogen. 2 5-Aminolevulinate <=> Porphobilinogen + 2 H2O (R00036, EC 4.2.1.24). Catalysed by porphobilinogen synthase: PTT_18202.
3) Porphobilinogen => Hydroxymethylbilane. 4 Porphobilinogen + H2O <=> Hydroxymethylbilane + 4 Ammonia (R00084, EC 2.5.1.61). Catalysed by hydroxymethylbilane synthase: PTT_19919.
4) Hydroxymethylbilane => Uroporphyrinogen III. Hydroxymethylbilane <=> Uroporphyrinogen III + H2O (R03165, EC 4.2.1.75). Catalysed by uroporphyrinogen-III synthase: PTT_14692.
5) Uroporphyrinogen III => Coproporphyrinogen III. Uroporphyrinogen III <=> Coproporphyrinogen III + 4 CO2 (R03197, EC 4.1.1.37). Catalysed by uroporphyrinogen decarboxylase: PTT_09266.
6) Coproporphyrinogen III => Protoporphyrinogen IX. Coproporphyrinogen III + Oxygen <=> Protoporphyrinogen IX + 2 CO2 + 2 H2O (R03220, EC 1.3.3.3). Catalysed by coproporphyrinogen III oxidase: PTT_13884.
7) Protoporphyrinogen IX => Protoporphyrin. Protoporphyrinogen IX + 3 Oxygen <=> Protoporphyrin + 3 Hydrogen peroxide (R03222, EC 1.3.3.4). Catalysed by protoporphyrinogen/coproporphyrinogen III oxidase: PTT_18564.
8) Protoporphyrin => Heme. Protoporphyrin + Fe2+ <=> Heme + 2 H+ (R00310, EC 4.98.1.1). Catalysed by protoporphyrin/coproporphyrin ferrochelatase: PTT_12163.

## Heme biosynthesis, plants and bacteria, glutamate => heme (module M00121, partly present)
1) L-Glutamate => L-Glutamyl-tRNA(Glu). tRNA(Glu) + L-Glutamate + ATP <=> L-Glutamyl-tRNA(Glu) + Diphosphate + AMP (R05578, EC 6.1.1.17). Catalysed by glutamyl-tRNA synthetase: PTT_09642, PTT_13631.
2) L-Glutamyl-tRNA(Glu) => (S)-4-Amino-5-oxopentanoate. Reaction R04109. No gene is listed for this step.
3) (S)-4-Amino-5-oxopentanoate => 5-Aminolevulinate. 5-Aminolevulinate <=> (S)-4-Amino-5-oxopentanoate (R02272, EC 5.4.3.8). Catalysed by glutamate-1-semialdehyde 2,1-aminomutase: PTT_01400.
4) 5-Aminolevulinate => Porphobilinogen. Reaction R00036 (PTT_18202), as in step 2 of module M00868.
5) Porphobilinogen => Hydroxymethylbilane. Reaction R00084 (PTT_19919), as in step 3 of module M00868.
6) Hydroxymethylbilane => Uroporphyrinogen III. Reaction R03165 (PTT_14692), as in step 4 of module M00868.
7) Uroporphyrinogen III => Coproporphyrinogen III. Reaction R03197 (PTT_09266), as in step 5 of module M00868.
8) Coproporphyrinogen III => Protoporphyrinogen IX. Reaction R03220 (PTT_13884), as in step 6 of module M00868.
9) Protoporphyrinogen IX => Protoporphyrin. Reaction R03222 (PTT_18564), as in step 7 of module M00868.
10) Protoporphyrin => Heme. Reaction R00310 (PTT_12163), as in step 8 of module M00868.

## Siroheme biosynthesis, glutamyl-tRNA => siroheme (module M00846, partly present)
1) L-Glutamyl-tRNA(Glu) => (S)-4-Amino-5-oxopentanoate. Reaction R04109. No gene is listed for this step.
2) (S)-4-Amino-5-oxopentanoate => 5-Aminolevulinate. Reaction R02272 (PTT_01400), as in step 3 of module M00121.
3) 5-Aminolevulinate => Porphobilinogen. Reaction R00036 (PTT_18202), as in step 2 of module M00868.
4) Porphobilinogen => Hydroxymethylbilane. Reaction R00084 (PTT_19919), as in step 3 of module M00868.
5) Hydroxymethylbilane => Uroporphyrinogen III. Reaction R03165 (PTT_14692), as in step 4 of module M00868.
6) Uroporphyrinogen III => Precorrin 2. 2 S-Adenosyl-L-methionine + Uroporphyrinogen III <=> 2 S-Adenosyl-L-homocysteine + Precorrin 2 (R03194, EC 2.1.1.107). Catalysed by uroporphyrin-III C-methyltransferase: PTT_11673.
7) Precorrin 2 => Sirohydrochlorin. Precorrin 2 + NAD+ <=> Sirohydrochlorin + NADH + H+ (R03947, EC 1.3.1.76). Catalysed by precorrin-2 dehydrogenase / sirohydrochlorin ferrochelatase: PTT_11930.
8) Sirohydrochlorin => Siroheme. Siroheme + 2 H+ <=> Fe2+ + Sirohydrochlorin (R02864, EC 4.99.1.4). Catalysed by precorrin-2 dehydrogenase / sirohydrochlorin ferrochelatase: PTT_11930.

## Heme biosynthesis, bacteria, glutamyl-tRNA => coproporphyrin III => heme (module M00926, partly present)
1) L-Glutamyl-tRNA(Glu) => (S)-4-Amino-5-oxopentanoate. Reaction R04109. No gene is listed for this step.
2) (S)-4-Amino-5-oxopentanoate => 5-Aminolevulinate. Reaction R02272 (PTT_01400), as in step 3 of module M00121.
3) 5-Aminolevulinate => Porphobilinogen. Reaction R00036 (PTT_18202), as in step 2 of module M00868.
4) Porphobilinogen => Hydroxymethylbilane. Reaction R00084 (PTT_19919), as in step 3 of module M00868.
5) Hydroxymethylbilane => Uroporphyrinogen III. Reaction R03165 (PTT_14692), as in step 4 of module M00868.
6) Uroporphyrinogen III => Coproporphyrinogen III. Reaction R03197 (PTT_09266), as in step 5 of module M00868.
7) Coproporphyrinogen III => Coproporphyrin III. Coproporphyrinogen III + 3 Oxygen <=> Coproporphyrin III + 3 Hydrogen peroxide (R04178, EC 1.3.3.15). Catalysed by protoporphyrinogen/coproporphyrinogen III oxidase: PTT_18564.
8) Coproporphyrin III => Fe-coproporphyrin III. Fe-coproporphyrin III + 2 H+ <=> Coproporphyrin III + Fe2+ (R11329, EC 4.99.1.9). Catalysed by protoporphyrin/coproporphyrin ferrochelatase: PTT_12163.
9) Fe-coproporphyrin III => Heme. Reaction R11522. No gene is listed for this step.

## Further reactions
Uroporphyrinogen I => Coproporphyrinogen I. Uroporphyrinogen I <=> Coproporphyrinogen I + 4 CO2 (R04972, EC 4.1.1.37). Catalysed by uroporphyrinogen decarboxylase: PTT_09266.
Fe2+ => Fe3+. Oxygen + 4 Fe2+ + 4 H+ <=> 4 Fe3+ + 2 H2O (R00078, EC 1.16.3.1). Catalysed by frataxin: PTT_05976.
Bilirubin => Biliverdin. 2 Bilirubin + Oxygen <=> 2 Biliverdin + 2 H2O (R02394, EC 1.3.3.5). Catalysed by bilirubin oxidase: PTT_02572, PTT_08864.
Heme => Cytochrome c. Cytochrome c <=> Apocytochrome c + Heme (R02480, EC 4.4.1.17). Catalysed by cytochrome c heme-lyase: PTT_07871, PTT_15059.
Heme => Heme O. Heme + H2O + trans,trans-Farnesyl diphosphate <=> Heme O + Diphosphate (R07411, EC 2.5.1.141). Catalysed by heme o synthase: PTT_18889.
Heme O => Heme A. Heme O + H2O + 2 Acceptor <=> Heme A + 2 Reduced acceptor (R07412, EC 1.17.99.9). Catalysed by heme a synthase: PTT_16219.

## Modules complete in this genome
Heme biosynthesis, animals and fungi, glycine => heme (M00868)
